# Nutrient uptake > metal homeostasis > copper > regulation

Organism: Brachypodium distachyon
Source: MapMan bin assignment (PLAZA 5.0)

Nutrient uptake > metal homeostasis > copper > regulation > copper homeostasis regulator (SPL7) (1):
LOC100843550

Nutrient uptake > metal homeostasis > copper > regulation > copper homeostasis co-regulator (KIN17) (1):
- LOC100845614 (KIN17-like protein)

Nutrient uptake > metal homeostasis > copper > regulation > bHLH-Ib-class iron/copper homeostasis regulator (3):
- LOC100840404 (protein IRON-RELATED TRANSCRIPTION FACTOR 2)
- LOC100838371 (protein IRON-RELATED TRANSCRIPTION FACTOR 2)
- LOC100840834 (protein IRON-RELATED TRANSCRIPTION FACTOR 2)

Identifier: 25.4.3.1
Parent bin: Nutrient uptake > metal homeostasis > copper
Child terms with annotated genes: Nutrient uptake > metal homeostasis > copper > regulation > copper homeostasis regulator (SPL7) (1); Nutrient uptake > metal homeostasis > copper > regulation > copper homeostasis co-regulator (KIN17) (1); Nutrient uptake > metal homeostasis > copper > regulation > bHLH-Ib-class iron/copper homeostasis regulator (3)
